Carbohydrate-active enzymes of one genome, by CAZy family (locus or protein name [GenBank protein]).
Glycoside Hydrolases (GH) in 42 proteins; GlycosylTransferases (GT) in 50 proteins; Polysaccharide Lyases (PL) in 4 proteins; Carbohydrate Esterases (CE) in 8 proteins; Carbohydrate-Binding Modules (CBM) in 16 proteins

GH2
  M0M57_03265 [UPQ79859.1]
GH3
  M0M57_05520 [UPQ80295.1]
  M0M57_16050 [UPQ79120.1]
  M0M57_12110 (BglX) [UPQ78362.1]
GH5
  M0M57_09550 [UPQ77875.1]
GH13
  M0M57_01260 [UPQ79480.1]
  M0M57_15280 [UPQ78968.1]
  M0M57_09030 [UPQ77774.1]
  M0M57_14045 [UPQ78730.1]
  M0M57_09040 [UPQ77776.1]
GH16
  M0M57_05535 [UPQ80298.1]
  M0M57_10430 [UPQ78046.1]
GH17
  M0M57_10415 [UPQ80869.1]
  M0M57_10405 [UPQ78043.1]
  M0M57_10400 [UPQ78042.1]
GH23
  M0M57_10375 [UPQ78039.1]
GH23+CBM50+CBM50+CBM50+CBM50
  M0M57_06430 [UPQ80471.1]
GH25
  M0M57_02190 [UPQ79658.1]
GH28
  M0M57_14575 [UPQ78830.1]
GH30
  M0M57_10410 [UPQ80868.1]
  M0M57_05525 [UPQ80296.1]
  M0M57_05530 [UPQ80297.1]
GH31
  M0M57_01315 [UPQ79491.1]
  M0M57_09035 [UPQ77775.1]
  M0M57_14065 [UPQ78734.1]
GH43
  M0M57_12115 [UPQ78363.1]
GH53
  M0M57_03260 [UPQ79858.1]
  M0M57_03255 [UPQ79857.1]
GH65
  M0M57_09045 [UPQ77777.1]
GH66
  M0M57_01320 [UPQ79492.1]
GH73+CBM50
  M0M57_02510 [UPQ79715.1]
GH92
  M0M57_05510 [UPQ80293.1]
GH97
  M0M57_01310 [UPQ79490.1]
  M0M57_11530 [UPQ78249.1]
GH105
  M0M57_14895 [UPQ80885.1]
GH144
  M0M57_12100 [UPQ78360.1]
GH149
  M0M57_10420 [UPQ78044.1]
GH166
  M0M57_14940 [UPQ78902.1]
GH171
  M0M57_03050 [UPQ79817.1]
GH191
  M0M57_01355 [UPQ79499.1]
GT2
  M0M57_06770 [UPQ80537.1]
  M0M57_02970 [UPQ79806.1]
  M0M57_02235 [UPQ79666.1]
  M0M57_01700 [UPQ79564.1]
  M0M57_02275 [UPQ79674.1]
  M0M57_03520 [UPQ79909.1]
  M0M57_02270 [UPQ79673.1]
  M0M57_06705 [UPQ80524.1]
  M0M57_00260 [UPQ79288.1]
  M0M57_08455 [UPQ77663.1]
  M0M57_08990 [UPQ77767.1]
  M0M57_09645 [UPQ77894.1]
  M0M57_15950 [UPQ79100.1]
  M0M57_12430 [UPQ78423.1]
  M0M57_12400 [UPQ78417.1]
  M0M57_13070 [UPQ78547.1]
  M0M57_12420 [UPQ78421.1]
  M0M57_12225 [UPQ78383.1]
  M0M57_12405 [UPQ78418.1]
GT4
  M0M57_06750 [UPQ80533.1]
  M0M57_02245 [UPQ79668.1]
  M0M57_06740 [UPQ80531.1]
  M0M57_02255 [UPQ79670.1]
  M0M57_02215 [UPQ79662.1]
  M0M57_02250 [UPQ79669.1]
  M0M57_13060 [UPQ78545.1]
  M0M57_00240 [UPQ79284.1]
  M0M57_14950 (PelF) [UPQ78904.1]
  M0M57_16280 (BshA) [UPQ79163.1]
  M0M57_00220 [UPQ79280.1]
GT5
  M0M57_05160 (fragment) [UPQ80225.1]
  M0M57_16240 [UPQ79156.1]
GT9
  M0M57_06815 [UPQ80546.1]
GT17
  M0M57_12410 [UPQ78419.1]
GT19
  M0M57_09175 (LpxB) [UPQ77802.1]
GT28
  M0M57_03710 (MurG) [UPQ79946.1]
GT30
  M0M57_04205 [UPQ80043.1]
GT35
  M0M57_13425 (GlgP) [UPQ78617.1]
GT51
  M0M57_07640 (MtgA) [UPQ80703.1]
  M0M57_05025 (PbpC) [UPQ80198.1]
  M0M57_07380 [UPQ80652.1]
GT119
  M0M57_09215 (RodA) [UPQ77809.1]
  M0M57_03715 [UPQ79947.1]
GTnc
  M0M57_07410 [UPQ80658.1]
  M0M57_02975 [UPQ79807.1]
  M0M57_13045 [UPQ78542.1]
  M0M57_00235 [UPQ79283.1]
  M0M57_08515 [UPQ77675.1]
  M0M57_10910 [UPQ78133.1]
  M0M57_13050 [UPQ78543.1]
PL1
  M0M57_14600 [UPQ78835.1]
PL1+CBM77
  M0M57_14880 [UPQ78891.1]
PL10
  M0M57_14590 (PelA) [UPQ78833.1]
PL10+CE8
  M0M57_14900 (PelA) [UPQ78894.1]
CE4
  M0M57_03555 [UPQ79916.1]
  M0M57_04750 [UPQ80144.1]
CE8
  M0M57_14595 [UPQ78834.1]
CE11
  M0M57_15455 [UPQ79003.1]
CE12
  M0M57_14905 [UPQ78895.1]
CE14
  M0M57_12660 (Bshb1) [UPQ78468.1]
CE20
  M0M57_05515 [UPQ80294.1]
CBM4
  M0M57_10445 [UPQ78049.1]
  M0M57_10425 [UPQ78045.1]
  M0M57_10585 [UPQ78068.1]
CBM48+GH13
  M0M57_14060 (GlgB) [UPQ78733.1]
CBM50
  M0M57_10655 [UPQ78082.1]
CBM50+CBM50+CBM50
  M0M57_16425 [UPQ79188.1]
CBM50+CBM50+CBM50+CBM50
  M0M57_16420 [UPQ79187.1]
CBM50+CBM50+CBM50+CBM50+CBM50
  M0M57_12870 [UPQ78507.1]
CBM98+CBM48+GH13
  M0M57_09080 [UPQ77784.1]
CBM102
  M0M57_05545 [UPQ80300.1]
CBM103
  M0M57_05540 [UPQ80299.1]
CBMnc
  M0M57_14605 [UPQ78836.1]

The entry described above is Flavobacterium azooxidireducens IGB 4-14.